MapMan bin: Photosynthesis > photophosphorylation > photosystem II > assembly > assembly factor (RBD1)
Species: Calamus simplicifolius
Database: MapMan bin assignment (PLAZA 5.0)
Identifier: 1.1.1.3.15
Parent bin: Photosynthesis > photophosphorylation > photosystem II > assembly

Genes assigned to this bin (2):
- CALSI_Maker00010211
- CALSI_Maker00021865
